Pathway: Riboflavin metabolism - Halioglobus maricola
KEGG pathway halc00740
Organism: Halioglobus maricola (Prokaryotes > Bacteria > other Gammaproteobacteria > Halioglobus)
The steps and any description are KEGG's general ones. This genome's genes are matched to them by orthology.
Class: Metabolism > Metabolism of cofactors and vitamins

Riboflavin biosynthesis, plants and bacteria, GTP => riboflavin/FMN/FAD (module M00125, complete in this genome):
1) GTP => 2,5-Diamino-6-(5-phospho-D-ribosylamino)pyrimidin-4(3H)-one. GTP + 4 H2O <=> Formate + 2,5-Diamino-6-(5-phospho-D-ribosylamino)pyrimidin-4(3H)-one + 2 Orthophosphate (R00425, EC 3.5.4.25). Catalysed by GTP cyclohydrolase II: ribA (EY643_02855); 3,4-dihydroxy 2-butanone 4-phosphate synthase / GTP cyclohydrolase II: ribB (EY643_02825), ribB (EY643_09215).
2) 2,5-Diamino-6-(5-phospho-D-ribosylamino)pyrimidin-4(3H)-one => 5-Amino-6-(5'-phosphoribosylamino)uracil. 2,5-Diamino-6-(5-phospho-D-ribosylamino)pyrimidin-4(3H)-one + H2O <=> 5-Amino-6-(5'-phosphoribosylamino)uracil + Ammonia (R03459, EC 3.5.4.26). Catalysed by diaminohydroxyphosphoribosylaminopyrimidine deaminase / 5-amino-6-(5-phosphoribosylamino)uracil reductase: ribD (EY643_02815).
3) 5-Amino-6-(5'-phosphoribosylamino)uracil => 5-Amino-6-(5'-phospho-D-ribitylamino)uracil. 5-Amino-6-(5'-phospho-D-ribitylamino)uracil + NADP+ <=> 5-Amino-6-(5'-phosphoribosylamino)uracil + NADPH + H+ (R03458, EC 1.1.1.193). Catalysed by diaminohydroxyphosphoribosylaminopyrimidine deaminase / 5-amino-6-(5-phosphoribosylamino)uracil reductase: ribD.
4) 5-Amino-6-(5'-phospho-D-ribitylamino)uracil => 5-Amino-6-(1-D-ribitylamino)uracil. 5-Amino-6-(5'-phospho-D-ribitylamino)uracil + H2O <=> 5-Amino-6-(1-D-ribitylamino)uracil + Orthophosphate (R07280, EC 3.1.3.104). Catalysed by FMN hydrolase / 5-amino-6-(5-phospho-D-ribitylamino)uracil phosphatase: EY643_16510.
5) New starting compound: D-Ribulose 5-phosphate => L-3,4-Dihydroxybutan-2-one 4-phosphate. D-Ribulose 5-phosphate <=> L-3,4-Dihydroxybutan-2-one 4-phosphate + Formate (R07281, EC 4.1.99.12). Catalysed by 3,4-dihydroxy 2-butanone 4-phosphate synthase / GTP cyclohydrolase II: ribB.
6) 5-Amino-6-(1-D-ribitylamino)uracil + L-3,4-Dihydroxybutan-2-one 4-phosphate => 6,7-Dimethyl-8-(D-ribityl)lumazine. 5-Amino-6-(1-D-ribitylamino)uracil + L-3,4-Dihydroxybutan-2-one 4-phosphate <=> 6,7-Dimethyl-8-(D-ribityl)lumazine + 2 H2O + Orthophosphate (R04457, EC 2.5.1.78). Catalysed by 6,7-dimethyl-8-ribityllumazine synthase: EY643_02830.
7) 6,7-Dimethyl-8-(D-ribityl)lumazine => Riboflavin. 2 6,7-Dimethyl-8-(D-ribityl)lumazine <=> Riboflavin + 5-Amino-6-(1-D-ribitylamino)uracil (R00066, EC 2.5.1.9). Catalysed by riboflavin synthase: EY643_02820.
8) Riboflavin => FMN. ATP + Riboflavin <=> ADP + FMN (R00549, EC 2.7.1.26). Catalysed by riboflavin kinase / FMN adenylyltransferase: EY643_03750.
9) FMN => FAD. ATP + FMN <=> Diphosphate + FAD (R00161, EC 2.7.7.2). Catalysed by riboflavin kinase / FMN adenylyltransferase: EY643_03750.

Further reactions:
* FMN => Riboflavin. FMN + H2O <=> Riboflavin + Orthophosphate (R00548, EC 3.1.3.102). Catalysed by FMN hydrolase / 5-amino-6-(5-phospho-D-ribitylamino)uracil phosphatase: EY643_16510.
* Reduced FMN => Dimethylbenzimidazole. Reduced FMN + Oxygen <=> Dimethylbenzimidazole + D-Erythrose 4-phosphate + H2O (R09083, EC 1.13.11.79). Catalysed by 5,6-dimethylbenzimidazole synthase: bluB (EY643_08260).
* Dimethylallyl phosphate + Reduced FMN => Prenylated FMNH2. Dimethylallyl phosphate + Reduced FMN <=> Prenylated FMNH2 + Orthophosphate (R11225, EC 2.5.1.129). Catalysed by flavin prenyltransferase: EY643_18250.
* Dimethylallyl diphosphate => Dimethylallyl phosphate. Dimethylallyl diphosphate + H2O <=> Dimethylallyl phosphate + Orthophosphate (R12896, EC 3.6.1.-). Catalysed by ADP-ribose diphosphatase: EY643_03740.

Modules complete in this genome:
* Riboflavin biosynthesis, plants and bacteria, GTP => riboflavin/FMN/FAD (M00125)
